# Protein translocation > endoplasmic reticulum > co-translational insertion system > SRP (signal recognition particle) receptor complex

Organism: Lactuca sativa
Source: MapMan bin assignment (PLAZA 5.0)

Protein translocation > endoplasmic reticulum > co-translational insertion system > SRP (signal recognition particle) receptor complex > component SR-alpha (4):
- Lsat_1_v5_gn_1_93060
- Lsat_1_v5_gn_2_81960
- Lsat_1_v5_gn_8_63581
- Lsat_1_v5_gn_9_62381

Protein translocation > endoplasmic reticulum > co-translational insertion system > SRP (signal recognition particle) receptor complex > component SR-beta (5):
- Lsat_1_v5_gn_9_116520
- Lsat_1_v5_gn_5_70981
- Lsat_1_v5_gn_6_83720
- Lsat_1_v5_gn_5_52981
- Lsat_1_v5_gn_1_119941

Identifier: 23.3.1.2
Parent bin: Protein translocation > endoplasmic reticulum > co-translational insertion system
Child terms with annotated genes: Protein translocation > endoplasmic reticulum > co-translational insertion system > SRP (signal recognition particle) receptor complex > component SR-alpha (4); Protein translocation > endoplasmic reticulum > co-translational insertion system > SRP (signal recognition particle) receptor complex > component SR-beta (5)
